MapMan bin: Cell cycle organisation > organelle division > mitochondrion and peroxisome division > PEX11-repression factor (FHA3)
Species: Solanum lycopersicum
Database: MapMan bin assignment (PLAZA 5.0)
Identifier: 13.6.2.6
Parent bin: Cell cycle organisation > organelle division > mitochondrion and peroxisome division

Genes assigned to this bin (1):
- Solyc08g078470.4
